# Valine, leucine and isoleucine degradation - Amycolatopsis albispora
KEGG pathway aab00280
Organism: Amycolatopsis albispora (Prokaryotes > Bacteria > Actinomycetota > Amycolatopsis)
Genes are placed on KEGG's reference pathway by orthology. The organism may not use every step.
Class: Metabolism > Amino acid metabolism

Propanoyl-CoA metabolism, propanoyl-CoA => succinyl-CoA (module M00741, complete in this genome):
(1) Propanoyl-CoA => (S)-Methylmalonyl-CoA. ATP + Propanoyl-CoA + HCO3- <=> ADP + Orthophosphate + (S)-Methylmalonyl-CoA (R01859, EC 6.4.1.3). Catalysed by propionyl-CoA carboxylase beta subunit: A4R43_35355; acetyl-CoA/propionyl-CoA/long-chain acyl-CoA carboxylase, biotin carboxylase, biotin carboxyl carrier protein: A4R43_35050; acetyl-CoA/propionyl-CoA carboxylase carboxyl transferase subunit: A4R43_05600, A4R43_37755; propionyl-CoA/long-chain acyl-CoA carboxylase carboxyl transferase subunit: A4R43_35135; acyl-CoA carboxylase epsilon subunit: A4R43_35130.
(2) (S)-Methylmalonyl-CoA <=> (R)-Methylmalonyl-CoA. (R)-Methylmalonyl-CoA <=> (S)-Methylmalonyl-CoA (R02765, EC 5.1.99.1). Catalysed by methylmalonyl-CoA/ethylmalonyl-CoA epimerase: A4R43_20560.
(3) (R)-Methylmalonyl-CoA <=> Succinyl-CoA (R00833, EC 5.4.99.2). Catalysed by methylmalonyl-CoA mutase: A4R43_34965, A4R43_34970.

Leucine degradation, leucine => acetoacetate + acetyl-CoA (module M00036, partly present):
(1) L-Leucine <=> 4-Methyl-2-oxopentanoate. L-Leucine + 2-Oxoglutarate <=> 4-Methyl-2-oxopentanoate + L-Glutamate (R01090, EC 2.6.1.42). Catalysed by branched-chain amino acid aminotransferase: A4R43_02295, A4R43_17785.
(2) 4-Methyl-2-oxopentanoate + Enzyme N6-(lipoyl)lysine => [Dihydrolipoyllysine-residue (2-methylpropanoyl)transferase] S-(3-methylbutanoyl)dihydrolipoyllysine. 4-Methyl-2-oxopentanoate + Thiamin diphosphate <=> 3-Methyl-1-hydroxybutyl-ThPP + CO2 (R07601, EC 1.2.4.4). Catalysed by 2-oxoisovalerate dehydrogenase E1 component subunit alpha: A4R43_31150, A4R43_41635; 2-oxoisovalerate dehydrogenase E1 component subunit beta: A4R43_31145, A4R43_41640. Then: 3-Methyl-1-hydroxybutyl-ThPP + Enzyme N6-(lipoyl)lysine <=> [Dihydrolipoyllysine-residue (2-methylpropanoyl)transferase] S-(3-methylbutanoyl)dihydrolipoyllysine + Thiamin diphosphate (R07602, EC 1.2.4.4). Catalysed by 2-oxoisovalerate dehydrogenase E1 component subunit alpha: A4R43_31150, A4R43_41635; 2-oxoisovalerate dehydrogenase E1 component subunit beta: A4R43_31145, A4R43_41640.
(3) [Dihydrolipoyllysine-residue (2-methylpropanoyl)transferase] S-(3-methylbutanoyl)dihydrolipoyllysine => 3-Methylbutanoyl-CoA + Enzyme N6-(dihydrolipoyl)lysine. 3-Methylbutanoyl-CoA + Enzyme N6-(dihydrolipoyl)lysine <=> CoA + [Dihydrolipoyllysine-residue (2-methylpropanoyl)transferase] S-(3-methylbutanoyl)dihydrolipoyllysine (R04097, EC 2.3.1.168). Catalysed by 2-oxoisovalerate dehydrogenase E2 component (dihydrolipoyl transacylase): A4R43_31140, A4R43_41645.
(4) Enzyme N6-(dihydrolipoyl)lysine => Enzyme N6-(lipoyl)lysine. Enzyme N6-(dihydrolipoyl)lysine + NAD+ <=> Enzyme N6-(lipoyl)lysine + NADH + H+ (R07618, EC 1.8.1.4). Catalysed by dihydrolipoyl dehydrogenase: A4R43_17820, A4R43_18940.
(5) From the product of step 3: 3-Methylbutanoyl-CoA => 3-Methylcrotonyl-CoA. 3-Methylbutanoyl-CoA + FAD <=> 3-Methylcrotonyl-CoA + FADH2 (R04095, EC 1.3.8.7). Catalysed by acyl-CoA dehydrogenase: A4R43_05215, A4R43_05340, A4R43_08265, A4R43_22870, A4R43_24360, A4R43_25420, A4R43_27970, A4R43_29800, A4R43_35310.
(6) 3-Methylcrotonyl-CoA => 3-Methylglutaconyl-CoA. ATP + 3-Methylcrotonyl-CoA + HCO3- <=> ADP + Orthophosphate + 3-Methylglutaconyl-CoA (R04138, EC 6.4.1.4). Catalysed by 3-methylcrotonyl-CoA carboxylase alpha subunit: A4R43_22920; 3-methylcrotonyl-CoA carboxylase beta subunit: A4R43_22925.
(7) 3-Methylglutaconyl-CoA <=> (S)-3-Hydroxy-3-methylglutaryl-CoA. Reaction R02085. No gene is listed for this step.
(8) (S)-3-Hydroxy-3-methylglutaryl-CoA => Acetoacetate. (S)-3-Hydroxy-3-methylglutaryl-CoA <=> Acetyl-CoA + Acetoacetate (R01360, EC 4.1.3.4). Catalysed by hydroxymethylglutaryl-CoA lyase: A4R43_00330, A4R43_02110, A4R43_13165, A4R43_35225.

Further reactions:
* 3-Methyl-2-oxobutanoic acid + Thiamin diphosphate => 2-Methyl-1-hydroxypropyl-ThPP. 3-Methyl-2-oxobutanoic acid + Thiamin diphosphate <=> 2-Methyl-1-hydroxypropyl-ThPP + CO2 (R07599, EC 1.2.4.4). Catalysed by 2-oxoisovalerate dehydrogenase E1 component subunit alpha: A4R43_31150, A4R43_41635; 2-oxoisovalerate dehydrogenase E1 component subunit beta: A4R43_31145, A4R43_41640.
* 2-Methyl-1-hydroxypropyl-ThPP + Enzyme N6-(lipoyl)lysine <=> [Dihydrolipoyllysine-residue (2-methylpropanoyl)transferase] S-(2-methylpropanoyl)dihydrolipoyllysine + Thiamin diphosphate (R07600, EC 1.2.4.4). Catalysed by 2-oxoisovalerate dehydrogenase E1 component subunit alpha: A4R43_31150, A4R43_41635; 2-oxoisovalerate dehydrogenase E1 component subunit beta: A4R43_31145, A4R43_41640.
* (S)-3-Methyl-2-oxopentanoic acid + Thiamin diphosphate => 2-Methyl-1-hydroxybutyl-ThPP. (S)-3-Methyl-2-oxopentanoic acid + Thiamin diphosphate <=> 2-Methyl-1-hydroxybutyl-ThPP + CO2 (R07603, EC 1.2.4.4). Catalysed by 2-oxoisovalerate dehydrogenase E1 component subunit alpha: A4R43_31150, A4R43_41635; 2-oxoisovalerate dehydrogenase E1 component subunit beta: A4R43_31145, A4R43_41640.
* Enzyme N6-(lipoyl)lysine + 2-Methyl-1-hydroxybutyl-ThPP => [Dihydrolipoyllysine-residue (2-methylpropanoyl)transferase] S-(2-methylbutanoyl)dihydrolipoyllysine + Thiamin diphosphate. 2-Methyl-1-hydroxybutyl-ThPP + Enzyme N6-(lipoyl)lysine <=> [Dihydrolipoyllysine-residue (2-methylpropanoyl)transferase] S-(2-methylbutanoyl)dihydrolipoyllysine + Thiamin diphosphate (R07604, EC 1.2.4.4). Catalysed by 2-oxoisovalerate dehydrogenase E1 component subunit alpha: A4R43_31150, A4R43_41635; 2-oxoisovalerate dehydrogenase E1 component subunit beta: A4R43_31145, A4R43_41640.
* [Dihydrolipoyllysine-residue (2-methylpropanoyl)transferase] S-(2-methylbutanoyl)dihydrolipoyllysine => (S)-2-Methylbutanoyl-CoA + Enzyme N6-(dihydrolipoyl)lysine. (S)-2-Methylbutanoyl-CoA + Enzyme N6-(dihydrolipoyl)lysine <=> CoA + [Dihydrolipoyllysine-residue (2-methylpropanoyl)transferase] S-(2-methylbutanoyl)dihydrolipoyllysine (R03174, EC 2.3.1.168). Catalysed by 2-oxoisovalerate dehydrogenase E2 component (dihydrolipoyl transacylase): A4R43_31140, A4R43_41645.
* (S)-2-Methylbutanoyl-CoA => 2-Methylbut-2-enoyl-CoA. (S)-2-Methylbutanoyl-CoA + Acceptor <=> 2-Methylbut-2-enoyl-CoA + Reduced acceptor (R03172, EC 1.3.8.5, 1.3.8.7). Catalysed by acyl-CoA dehydrogenase: A4R43_05215, A4R43_05340, A4R43_08265, A4R43_22870, A4R43_24360, A4R43_25420, A4R43_27970, A4R43_29800, A4R43_35310; short-chain 2-methylacyl-CoA dehydrogenase: A4R43_22915, A4R43_37215.
* 2-Methylbut-2-enoyl-CoA => (2S,3S)-3-Hydroxy-2-methylbutanoyl-CoA. (2S,3S)-3-Hydroxy-2-methylbutanoyl-CoA <=> 2-Methylbut-2-enoyl-CoA + H2O (R04204, EC 4.2.1.17). Catalysed by enoyl-CoA hydratase: A4R43_20420, A4R43_33245; 3-hydroxyacyl-CoA dehydrogenase / enoyl-CoA hydratase / 3-hydroxybutyryl-CoA epimerase: A4R43_22850.
* (2S,3S)-3-Hydroxy-2-methylbutanoyl-CoA <=> 2-Methylacetoacetyl-CoA. (2S,3S)-3-Hydroxy-2-methylbutanoyl-CoA + NAD+ <=> 2-Methylacetoacetyl-CoA + NADH + H+ (R04203, EC 1.1.1.35). Catalysed by 3-hydroxyacyl-CoA dehydrogenase / enoyl-CoA hydratase / 3-hydroxybutyryl-CoA epimerase: A4R43_22850.
* 2-Methylacetoacetyl-CoA => Propanoyl-CoA + Acetyl-CoA. Propanoyl-CoA + Acetyl-CoA <=> CoA + 2-Methylacetoacetyl-CoA (R00927, EC 2.3.1.16). Catalysed by acetyl-CoA acyltransferase: A4R43_13890, A4R43_15930, A4R43_15980, A4R43_19620.
* Acetyl-CoA <=> Acetoacetyl-CoA. 2 Acetyl-CoA <=> CoA + Acetoacetyl-CoA (R00238, EC 2.3.1.16, 2.3.1.9). Catalysed by acetyl-CoA C-acetyltransferase: A4R43_15930, A4R43_15980, A4R43_07105, A4R43_15915, A4R43_20555, A4R43_22855, A4R43_23745, A4R43_31085; acetyl-CoA acyltransferase: A4R43_13890, A4R43_15930, A4R43_15980, A4R43_19620.
* [Dihydrolipoyllysine-residue (2-methylpropanoyl)transferase] S-(2-methylpropanoyl)dihydrolipoyllysine => 2-Methylpropanoyl-CoA + Enzyme N6-(dihydrolipoyl)lysine. 2-Methylpropanoyl-CoA + Enzyme N6-(dihydrolipoyl)lysine <=> CoA + [Dihydrolipoyllysine-residue (2-methylpropanoyl)transferase] S-(2-methylpropanoyl)dihydrolipoyllysine (R02662, EC 2.3.1.168). Catalysed by 2-oxoisovalerate dehydrogenase E2 component (dihydrolipoyl transacylase): A4R43_31140, A4R43_41645.
* 2-Methylpropanoyl-CoA => 2-Methylprop-2-enoyl-CoA. 2-Methylpropanoyl-CoA + Acceptor <=> 2-Methylprop-2-enoyl-CoA + Reduced acceptor (R02661, EC 1.3.8.5, 1.3.8.7). Catalysed by acyl-CoA dehydrogenase: A4R43_05215, A4R43_05340, A4R43_08265, A4R43_22870, A4R43_24360, A4R43_25420, A4R43_27970, A4R43_29800, A4R43_35310; short-chain 2-methylacyl-CoA dehydrogenase: A4R43_22915, A4R43_37215.
* 2-Methylprop-2-enoyl-CoA => (S)-3-Hydroxyisobutyryl-CoA. 2-Methylprop-2-enoyl-CoA + H2O <=> (S)-3-Hydroxyisobutyryl-CoA (R04224, EC 4.2.1.17). Catalysed by enoyl-CoA hydratase: A4R43_20420, A4R43_33245; 3-hydroxyacyl-CoA dehydrogenase / enoyl-CoA hydratase / 3-hydroxybutyryl-CoA epimerase: A4R43_22850.
* (S)-3-Hydroxyisobutyrate <=> (S)-Methylmalonate semialdehyde. (S)-3-Hydroxyisobutyrate + NAD+ <=> (S)-Methylmalonate semialdehyde + NADH + H+ (R05066, EC 1.1.1.31). Catalysed by 3-hydroxyisobutyrate dehydrogenase: A4R43_13345.
* (S)-Methylmalonate semialdehyde => Methylmalonate. (S)-Methylmalonate semialdehyde + NAD+ + H2O <=> Methylmalonate + NADH + H+ (R03869, EC 1.2.1.3). Catalysed by aldehyde dehydrogenase (NAD+): A4R43_07835, A4R43_12650, A4R43_22685, A4R43_29765, A4R43_30060, A4R43_34840.
* Methylmalonate => (R)-Methylmalonyl-CoA. Methylmalonate + CoA + ATP <=> (R)-Methylmalonyl-CoA + AMP + Diphosphate (R03383, EC 6.2.1.-). Catalysed by malonyl-CoA/methylmalonyl-CoA synthetase: A4R43_34235.
* 3-Methylcrotonyl-CoA <=> 3-Hydroxyisovaleryl-CoA. 3-Hydroxyisovaleryl-CoA <=> 3-Methylcrotonyl-CoA + H2O (R04137, EC 4.2.1.17). Catalysed by enoyl-CoA hydratase: A4R43_20420, A4R43_33245; 3-hydroxyacyl-CoA dehydrogenase / enoyl-CoA hydratase / 3-hydroxybutyryl-CoA epimerase: A4R43_22850.
* Acetoacetate <=> Acetoacetyl-CoA. Succinyl-CoA + Acetoacetate <=> Succinate + Acetoacetyl-CoA (R00410, EC 2.8.3.5). Catalysed by 3-oxoacid CoA-transferase subunit A: A4R43_00940; 3-oxoacid CoA-transferase subunit B: A4R43_00935.
* Acetoacetate => Acetoacetyl-CoA. ATP + Acetoacetate + CoA <=> AMP + Diphosphate + Acetoacetyl-CoA (R01357, EC 6.2.1.16). Catalysed by acetoacetyl-CoA synthetase: A4R43_27845.
* L-Valine <=> 3-Methyl-2-oxobutanoic acid. L-Valine + 2-Oxoglutarate <=> 3-Methyl-2-oxobutanoic acid + L-Glutamate (R01214, EC 2.6.1.42). Catalysed by branched-chain amino acid aminotransferase: A4R43_02295, A4R43_17785.
* L-Valine <=> 3-Methyl-2-oxobutanoic acid. L-Valine + H2O + NAD+ <=> 3-Methyl-2-oxobutanoic acid + Ammonia + NADH + H+ (R01434, EC 1.4.1.23). Catalysed by valine dehydrogenase (NAD+): A4R43_37595, A4R43_38030.
* 2-Methyl-3-oxopropanoate => Propanoyl-CoA. 2-Methyl-3-oxopropanoate + CoA + NAD+ <=> Propanoyl-CoA + CO2 + NADH + H+ (R00922, EC 1.2.1.27). Catalysed by malonate-semialdehyde dehydrogenase (acetylating) / methylmalonate-semialdehyde dehydrogenase: A4R43_01740, A4R43_39630.
* L-Isoleucine <=> (S)-3-Methyl-2-oxopentanoic acid. L-Isoleucine + 2-Oxoglutarate <=> (S)-3-Methyl-2-oxopentanoic acid + L-Glutamate (R02199, EC 2.6.1.42). Catalysed by branched-chain amino acid aminotransferase: A4R43_02295, A4R43_17785.
* L-3-Aminoisobutanoate <=> (S)-Methylmalonate semialdehyde. L-3-Aminoisobutanoate + 2-Oxoglutarate <=> (S)-Methylmalonate semialdehyde + L-Glutamate (R04188, EC 2.6.1.22). Catalysed by 4-aminobutyrate aminotransferase / (S)-3-amino-2-methylpropionate transaminase / 5-aminovalerate transaminase: A4R43_36215.

Modules complete in this genome:
* Propanoyl-CoA metabolism, propanoyl-CoA => succinyl-CoA (M00741)
